Molybdopterin biosynthesis in Histidinibacterium lentulum

Class: Cofactor biosynthesis. Proteins placed by automatic annotation (unreviewed entries).

Member: molybdopterin synthase (EC 2.8.1.12). Genes: EAT49_14115 (A0A3N2QVT5)
  2 [molybdopterin-synthase sulfur-carrier protein]-C-terminal-Gly-aminoethanethioate + cyclic pyranopterin phosphate + H2O = molybdopterin + 2 [molybdopterin-synthase sulfur-carrier protein]-C-terminal Gly-Gly + 2 H(+) [RHEA:26333]
Member: molybdopterin molybdotransferase (EC 2.10.1.1). Genes: EAT49_20160 (A0A3N2QI02), EAT49_19555 (A0A3N2QKZ2)
  adenylyl-molybdopterin + molybdate = Mo-molybdopterin + AMP + H(+) [RHEA:35047]
Member: GTP 3',8-cyclase (EC 4.1.99.22). Genes: moaA (EAT49_16480, A0A3N2QU10)
  GTP + AH2 + S-adenosyl-L-methionine = (8S)-3',8-cyclo-7,8-dihydroguanosine 5'-triphosphate + 5'-deoxyadenosine + L-methionine + A + H(+) [RHEA:49576]
Member: cyclic pyranopterin monophosphate synthase (EC 4.6.1.17). Genes: moaC (EAT49_19560, A0A3N2QKY2)
  (8S)-3',8-cyclo-7,8-dihydroguanosine 5'-triphosphate = cyclic pyranopterin phosphate + diphosphate [RHEA:49580]
Other members. Genes: EAT49_19410 (A0A3N2QKY3), moaB (EAT49_09565, A0A3N2R505)
